L-phenylalanine biosynthesis in Sphaerisporangium album

Class: Amino-acid biosynthesis. Proteins placed by automatic annotation (unreviewed entries).

Sub-pathway: phenylpyruvate from prephenate
Step 1 of 1: prephenate dehydratase (EC 4.2.1.51). Genes: pheA (DQ384_22035, A0A367FGJ4)
  prephenate + H(+) = 3-phenylpyruvate + CO2 + H2O [RHEA:21648]
